# Predicted complex ANKRD55-CDR2L-DMTN-FOXO6 and others
Organism: Homo sapiens
Complex Portal accession: CPX-21626

Components:
FOXO6 (UniProt A0A1X9RU27)
YWHAQ (14-3-3 protein theta, UniProt P27348)
SFN (14-3-3 protein sigma, UniProt P31947)
DMTN (Dematin, UniProt Q08495)
ANKRD55 (Ankyrin repeat domain-containing protein 55, UniProt Q3KP44)
CDR2L (Cerebellar degeneration-related protein 2-like, UniProt Q86X02)

hu.MAP: huMAP3_01787.1
Evidence: machine learning method evidence used in automatic assertion (ECO:0008004)